One subsystem of EMBL GEMs Syntrophobotulus glycolicus DSM 8271, a genome-scale metabolic model of Syntrophobotulus glycolicus DSM 8271: 12 reactions and 4 genes.
The model file names no subsystems; reactions are grouped by the subsystem or pathway that their identifiers have in BiGG, VMH, KEGG or MetaCyc, so a group may be only a fragment of its pathway.

1. Murein D,D-carboxypeptidase (murein5p3p) (periplasm), EC 3.4.16.4
   H2O + Two linked disacharide pentapeptide and tripeptide murein units (uncrosslinked, middle of chain) -> D-Alanine + Two linked disacharide tetrapeptide and tripeptide murein units (uncrosslinked, middle of chain)  (periplasm)
   Genes: WP_083811269.1

2. Murein L,D-carboxypeptidase (murein4p3p) (periplasm), EC 3.4.17.13
   H2O + Two linked disacharide tetrapeptide and tripeptide murein units (uncrosslinked, middle of chain) -> D-Alanine + Two linked disacharide tripeptide murein units (uncrosslinked, middle of chain)  (periplasm)

3. Murein polymerizing transglycosylase
   2 Undecaprenyl-diphospho-N-acetylmuramoyl-(N-acetylglucosamine)-L-ala-D-glu-meso-2,6-diaminopimeloyl-D-ala-D-ala [cytosol] -> 2 H+ [cytosol] + 2 Undecaprenyl diphosphate [cytosol] + Two linked disacharide pentapeptide murein units (uncrosslinked, middle of chain) [periplasm]
   Genes: WP_013623502.1 or WP_013623875.1

4. Murein crosslinking transpeptidase 1A:(A2pm->D-ala) (periplasm)
   Two linked disacharide pentapeptide murein units (uncrosslinked, middle of chain) -> D-Alanine + Two disacharide linked murein units, pentapeptide crosslinked tetrapeptide (A2pm->D-ala) (middle of chain)  (periplasm)
   Genes: WP_013625619.1

5. Murein D,D-carboxypeptidase (murein5px4p) (periplasm), EC 3.4.16.4
   H2O + Two disacharide linked murein units, pentapeptide crosslinked tetrapeptide (A2pm->D-ala) (middle of chain) -> D-Alanine + Two disacharide linked murein units, tetrapeptide corsslinked tetrapeptide (A2pm->D-ala) (middle of chain)  (periplasm)
   Genes: WP_083811269.1

6. Murein crosslinking transpeptidase 1B:(A2pm->A2pm) (periplasm)
   Two linked disacharide pentapeptide murein units (uncrosslinked, middle of chain) -> D-Alanyl-D-alanine + Two disacharide linked murein units, pentapeptide corsslinked tripeptide (A2pm->A2pm) (middle of chain)  (periplasm)
   Genes: WP_013625619.1

7. Murein D,D-carboxypeptidase (murein5p5p) (periplasm), EC 3.4.16.4
   H2O + Two linked disacharide pentapeptide murein units (uncrosslinked, middle of chain) -> D-Alanine + Two linked disacharide pentapeptide and tetrapeptide murein units (uncrosslinked, middle of chain)  (periplasm)
   Genes: WP_083811269.1

8. Murein D,D-carboxypeptidase (murein5p4p) (periplasm), EC 3.4.16.4
   H2O + Two linked disacharide pentapeptide and tetrapeptide murein units (uncrosslinked, middle of chain) -> D-Alanine + Two linked disacharide tetrapeptide murein units (uncrosslinked, middle of chain)  (periplasm)
   Genes: WP_083811269.1

9. Murein L,D-carboxypeptidase (murein4p4p) (periplasm), EC 3.4.17.13
   H2O + Two linked disacharide tetrapeptide murein units (uncrosslinked, middle of chain) -> D-Alanine + Two linked disacharide tetrapeptide and tripeptide murein units (uncrosslinked, middle of chain)  (periplasm)

10. Murein polymerizing transglycosylase 2 (three linked units)
   Undecaprenyl-diphospho-N-acetylmuramoyl-(N-acetylglucosamine)-L-ala-D-glu-meso-2,6-diaminopimeloyl-D-ala-D-ala [cytosol] + Two linked disacharide pentapeptide murein units (uncrosslinked, middle of chain) [periplasm] -> H+ [cytosol] + Undecaprenyl diphosphate [cytosol] + Three linked disacharide pentapeptide murein units (uncrosslinked, middle of chain) [periplasm]

11. Murein crosslinking transpeptidase 1A:(A2pm->D-ala) (periplasm)
   Three linked disacharide pentapeptide murein units (uncrosslinked, middle of chain) -> 2 D-Alanine + Three disacharide linked murein units (pentapeptide crosslinked tetrapeptide (A2pm->D-ala) tetrapeptide corsslinked tetrapeptide (A2pm->D-ala)) (middle of chain)  (periplasm)
   Genes: WP_013625619.1

12. Murein D,D-carboxypeptidase (murein5px4px4p) (periplasm), EC 3.4.16.4
   H2O + Three disacharide linked murein units (pentapeptide crosslinked tetrapeptide (A2pm->D-ala) tetrapeptide corsslinked tetrapeptide (A2pm->D-ala)) (middle of chain) -> D-Alanine + Three disacharide linked murein units (tetrapeptide crosslinked tetrapeptide (A2pm->D-ala) & tetrapeptide corsslinked tetrapeptide (A2pm->D-ala)) (middle of chain)  (periplasm)
   Genes: WP_083811269.1

Subsystem: Murein Biosynthesis